Pathway: C5-Branched dibasic acid metabolism - Yersinia alsatica
KEGG pathway yas00660
Organism: Yersinia alsatica (Prokaryotes > Bacteria > Enterobacteria > Yersinia)
The steps and any description are KEGG's general ones. This genome's genes are matched to them by orthology.
Class: Metabolism > Carbohydrate metabolism

## Isoleucine biosynthesis, pyruvate => 2-oxobutanoate (module M00535, partly present)
(1) Pyruvate => (R)-2-Methylmalate. Reaction R07399. No gene is listed for this step.
(2) (R)-2-Methylmalate <=> 2-Methylmaleate. (R)-2-Methylmalate <=> 2-Methylmaleate + H2O (R03896, EC 4.2.1.35). Catalysed by 3-isopropylmalate/(R)-2-methylmalate dehydratase large subunit: leuC (N0H69_03530); 3-isopropylmalate/(R)-2-methylmalate dehydratase small subunit: leuD (N0H69_03525).
(3) 2-Methylmaleate <=> D-erythro-3-Methylmalate. 2-Methylmaleate + H2O <=> D-erythro-3-Methylmalate (R03898, EC 4.2.1.35). Catalysed by 3-isopropylmalate/(R)-2-methylmalate dehydratase large subunit: leuC; 3-isopropylmalate/(R)-2-methylmalate dehydratase small subunit: leuD.
(4) D-erythro-3-Methylmalate <=> 2-Oxobutanoate. 2-Oxobutanoate + CO2 + NADH + H+ <=> D-erythro-3-Methylmalate + NAD+ (R00994, EC 1.1.1.85). Catalysed by 3-isopropylmalate dehydrogenase: leuB (N0H69_03535).

## Further reactions
* Pyruvate => (S)-2-Acetolactate. (S)-2-Acetolactate + CO2 <=> 2 Pyruvate (R00226, EC 2.2.1.6). Catalysed by acetolactate synthase I/II/III large subunit: alsS (N0H69_00780), ilvI (N0H69_03555), ilvB (N0H69_14005), ilvG (N0H69_21175); acetolactate synthase I/III small subunit: ilvN (N0H69_03560), ilvN (N0H69_14000); acetolactate synthase II small subunit: ilvM (N0H69_21170).
* (S)-2-Acetolactate => (R)-Acetoin. (S)-2-Acetolactate <=> (R)-Acetoin + CO2 (R02948, EC 4.1.1.5). Catalysed by acetolactate decarboxylase: budA (N0H69_00785).
* L-threo-3-Methylaspartate <=> L-Glutamate (R00262, EC 5.4.99.1). Catalysed by methylaspartate mutase sigma subunit: glmS (N0H69_09505), N0H69_14100; methylaspartate mutase epsilon subunit: N0H69_09495, N0H69_14095.
* Itaconate <=> Itaconyl-CoA. ATP + Itaconate + CoA <=> ADP + Orthophosphate + Itaconyl-CoA (R02404, EC 6.2.1.5). Catalysed by succinyl-CoA synthetase alpha subunit: sucD (N0H69_18260); succinyl-CoA synthetase beta subunit: sucC (N0H69_18265).
* L-threo-3-Methylaspartate => Mesaconate. L-threo-3-Methylaspartate <=> Mesaconate + Ammonia (R03696, EC 4.3.1.2). Catalysed by methylaspartate ammonia-lyase: N0H69_09490.
